AGORA2 Enterococcus faecalis ERR2221228, a genome-scale metabolic model of Enterococcus faecalis ERR2221228: subsystems with one or two reactions

1. 4-oxalocrotonate tautomerase, EC 5.3.2.6
   2-Hydroxymuconate <=> 4-Oxalocrotonate  (cytosol)
   Genes: ERR2221228.contigs.RAST.CDS.314
Subsystem: Benzoate degradation

1. 4-Nitrophenyl phosphate phosphohydrolase, EC 3.1.3.1, 3.1.3.2, 3.1.3.41
   4-nitrophenyl phosphate(2-) + H2O => H+ + phosphate + 4-Hydroxynitrobenzene, p-Nitrophenol  (cytosol)
   Genes: ERR2221228.contigs.RAST.CDS.828
Subsystem: Aminobenzoate degradation

1. L-ascorbate 6-phosphate lactonase, EC 3.1.1.-
   L-ascorbate-6-phosphate + H2O => 3-keto-L-gulonate-6-phosphate + H+  (cytosol)
   Genes: ERR2221228.contigs.RAST.CDS.1524
Subsystem: Ascorbate and aldarate metabolism

1. Aspartate 1-Decarboxylase, EC 4.1.1.11, 4.1.1.15
   L-aspartate + H+ => beta-alanine + CO2  (cytosol)
   Genes: ERR2221228.contigs.RAST.CDS.2185
Subsystem: Beta-alanine metabolism

1. biotin-carboxyl-carrier-protein:carbon-dioxide ligase (ADP-forming)
   Holocarboxylase (biotin covalent bound to Lys residue of apoC) + ATP + Bicarbonate => ADP + Carboxybiotin-carboxyl-carrier protein + H+ + phosphate  (cytosol)
   Genes: ERR2221228.contigs.RAST.CDS.1219 and unknown gene and ERR2221228.contigs.RAST.CDS.294 and ERR2221228.contigs.RAST.CDS.292
Subsystem: Biotin metabolism

1. Glucose-1-Phosphate Thymidylyltransferase, EC 2.7.7.24
   dTTP + D-Glucose 1-phosphate + H+ => dTDP-glucose(2-) + Diphosphate  (cytosol)
   Genes: ERR2221228.contigs.RAST.CDS.2114
2. DTDPglucose 4, 6-Dehydratase, EC 4.2.1.46
   dTDP-glucose(2-) => dTDP-4-dehydro-6-deoxy-alpha-D-glucose(2-) + H2O  (cytosol)
   Genes: ERR2221228.contigs.RAST.CDS.2112
Subsystem: Nucleotide sugar metabolism

1. glutamyl-tRNA reductase, EC 1.2.1.70
   L-Glutamyl-tRNA(Glu) + H+ + NADPH => L-Glutamate 1-semialdehyde + NADP+ + tRNA (Glu)  (cytosol)
2. Glutamyl-tRNA synthetase, EC 6.1.1.17
   ATP + L-glutamate + tRNA (Glu) => AMP + L-Glutamyl-tRNA(Glu) + Diphosphate  (cytosol)
   Genes: ERR2221228.contigs.RAST.CDS.489
Subsystem: tRNA Charging

1. GTP Cyclohydrolase I, EC 3.5.4.16
   GTP + H2O => 7,8-dihydroneopterin 3-triphosphate(4-) + Formate + H+  (cytosol)
   Genes: ERR2221228.contigs.RAST.CDS.110
Subsystem: Tetrahydrobiopterin metabolism

1. Carboxylic Acid Dissociation, EC 4.2.1.1
   CO2 + H2O <=> H+ + Bicarbonate  (cytosol)
Subsystem: Miscellaneous

1. isochorismatase, EC 3.3.2.1
   H2O + Isochorismate => 2,3-Dihydro-2,3-dihydroxybenzoate + Pyruvate  (cytosol)
   Genes: ERR2221228.contigs.RAST.CDS.1238
Subsystem: Biosynthesis of siderophore group nonribosomal peptides

1. Oxaloacetate Decarboxylase, EC 1.1.1.38, 1.1.1.40, 4.1.1.-, 4.1.1.3
   H+ + Oxaloacetate => CO2 + Pyruvate  (cytosol)
   Genes: ERR2221228.contigs.RAST.CDS.2252 or ERR2221228.contigs.RAST.CDS.2244 or ERR2221228.contigs.RAST.CDS.2245 or ERR2221228.contigs.RAST.CDS.2253
2. ATP:(R)-Glycerate 3-Phosphotransferase Ec:2.7.1.31
   ATP + D-glycerate => 3-Phospho-D-glycerate + ADP + H+  (cytosol)
   Genes: ERR2221228.contigs.RAST.CDS.2327
Subsystem: Unassigned

1. Inorganic Diphosphatase, EC 3.6.1.1
   H2O + Diphosphate => H+ + 2 phosphate  (cytosol)
   Genes: ERR2221228.contigs.RAST.CDS.2596
Subsystem: Oxidative phosphorylation

1. RE1944, EC 2.3.1.65
   ATP + Lipoate <=> lipoyl-AMP(1-) + Diphosphate  (cytosol)
   Genes: ERR2221228.contigs.RAST.CDS.635 or ERR2221228.contigs.RAST.CDS.2416
Subsystem: Lipoate metabolism

1. Selenophosphate Synthase, EC 2.7.9.3
   ATP + H2O + Selenide => AMP + phosphate + Selenophosphate  (cytosol)
   Genes: ERR2221228.contigs.RAST.CDS.2258
Subsystem: Selenoamino acid metabolism

1. dTDP-4-dehydrorhamnose reductase, reversible, EC 1.1.1.133
   dTDP-4-dehydro-6-deoxy-L-mannose(2-) + H+ + NADPH <=> dTDP-L-rhamnose + NADP+  (cytosol)
   Genes: ERR2221228.contigs.RAST.CDS.2111
Subsystem: Lipopolysaccharide biosynthesis

1. Peptide-methionine thioredoxin-disulfide S-oxidoreductase
   H2O + Peptide-L-methionine + Oxidized thioredoxin <=> Peptide-L-methionine (R)-S-oxide + Reduced thioredoxin  (cytosol)
   Genes: ERR2221228.contigs.RAST.CDS.1310
Subsystem: Others

1. Thioredoxin reductase (EC 1.8.1.9)
   H+ + NADPH + Oxidized thioredoxin <=> NADP+ + Reduced thioredoxin  (cytosol)
   Genes: ERR2221228.contigs.RAST.CDS.880 or ERR2221228.contigs.RAST.CDS.1108
Subsystem: Sulfur metabolism